Organism: Nicotiana attenuata. Proteins placed by automatic annotation (unreviewed entries).

Sub-pathway: alpha-D-mannose 1-phosphate from D-fructose 6-phosphate
Step 1 of 2: mannose-6-phosphate isomerase (EC 5.3.1.8). Genes: PMI1_4 (A4A49_09528, A0A1J6I4Q8), PMI1_1 (A4A49_10400, A0A1J6J9L9), PMI1_2 (A4A49_37882, A0A1J6KEK7), PMI1_3 (A4A49_07132, A0A314L9P6)
  D-mannose 6-phosphate = D-fructose 6-phosphate [RHEA:12356]
Step 2 of 2: phosphomannomutase (EC 5.4.2.8). Genes: PMM_0 (A4A49_23900, A0A1J6K9R2), PMM_1 (A4A49_33365, A0A1J6K9U3)
  alpha-D-mannose 1-phosphate = D-mannose 6-phosphate [RHEA:11140]

Not placed at a step:
Other members. Genes: CYT1_1 (A4A49_05917, A0A1J6IKS7), CYT1_2 (A4A49_06433, A0A1J6ITL1), CYT1_0 (A4A49_09352, A0A314LDB4)

Pathway: GDP-alpha-D-mannose biosynthesis (nucleotide-sugar biosynthesis) in Nicotiana attenuata.
